salidroside biosynthesis

Organism: Prunus persica
Source: PpersicaCyc enzyme list, placed on PMN pathways by enzyme name (computationally predicted pathway/genome database)

Identifier: PWY-6802
Pathway class: Secondary Metabolite Biosynthesis
Evidence in the reference record: computational

Summary (from the reference record of this pathway):
salidroside is an important pharmaceutical compound isolated from Rhodiola species. These species are mainly found in alpine regions of Asia and Scandinavia. salidroside is an adaptogen with medicinal properties such as anti-fatigue, anti-senescence and anti-radiation effects. Natural habitats are limiting for its continuous supply and the cultivation of this plant requires 4-5 years, therefore, alternate ways to produce salidroside have been explored using in vitro studies. salidroside is a phenylethanoid glycoside and is derived from phenylalanine or L-tyrosine. Over expression of PAL gene did not increase salidroside production as shown in this study [PMID 18426479]. salidroside production, using Rhodiola sachalinensis hairy roots induced by Agrobacterium rhizogenes gave promising yields. The optimal concentration of the precursors; tyrosol, phenylalanine and L-tyrosine along with elicitor concentration was established in this study [PMID 17329834]. salidroside is mainly found in the roots. The glycosylation of tyrosol is the final step of the biosynthesis of salidroside, the glycosyltransferases responsible for salidroside biosynthesis have been isolated [PMID 21497865] and [PMID 17333022]. The biosynthesis of tyrosol was worked out latter; its precursor was thought to be tyramine, which is synthesized from L-tyrosine. The isolation and over expression of a tyrosine decarboxylase resulted in the increase in tyrosol and salidroside production, indicating its role in the biosynthesis of salidroside [PMID 21538102]. Further, in this study [PMID 15227984] it has been shown that red light promotes salidroside production but decreases the plant biomass.

Reaction steps:
1. L-tyrosine + H+ => tyramine + CO2 (EC 4.1.1.28, 4.1.1.25; TYROSINE-DECARBOXYLASE-RXN)
   enzyme: tyrosine decarboxylase, encoded by Prupe.8G214500, Prupe.4G087100
2. tyramine + dioxygen + H2O => (4-hydroxyphenyl)acetaldehyde + ammonium + hydrogen peroxide (EC 1.4.3.4; RXN-5821)
   no enzyme is linked to this step in the database
3. H+ + (4-hydroxyphenyl)acetaldehyde + NADH => 4-tyrosol + NAD+ (EC 1.1.1.1; RXN3O-4113)
   no enzyme is linked to this step in the database
4. 4-tyrosol + UDP-α-D-glucose => salidroside + UDP + H+ (RXN-12370)
   no enzyme is linked to this step in the database

Genes (2): Prupe.8G214500, Prupe.4G087100
